Lipopolysaccharide Biosynthesis / Recycling in Sphingomonas soli NBRC 100801
Subsystem of EMBL GEMs Sphingomonas soli NBRC 100801, a genome-scale metabolic model of Sphingomonas soli NBRC 100801. It holds 4 reactions.
The model file names no subsystems; reactions are grouped by the subsystem or pathway that their identifiers have in BiGG, VMH, KEGG or MetaCyc, so a group may be only a fragment of its pathway.

1. Galactosyltransferase LPS O antigen biosynthesis
   Undecaprenyl phosphate + UDPgalactose → UMP + Undecaprenyl-diphosphate-galactose  (cytosol)

2. Rhamnosyl transferase LPS O antigen biosynthesis
   DTDP-L-rhamnose + Undecaprenyl-diphosphate-galactose → DTDP + H+ + Undecaprenyl-diphosphate-galactose-rhamnose  (cytosol)

3. Mannosyl transferase LPS O antigen biosynthesis
   GDP-D-mannose + Undecaprenyl-diphosphate-galactose-rhamnose → GDP + H+ + Undecaprenyl-diphosphate-galactose-rhamnose-mannose  (cytosol)

4. Abequosyl transferase LPS O antigen biosynthesis
   Undecaprenyl-diphosphate-galactose-rhamnose-mannose + CDP-abequose → CDP + H+ + Undecaprenyl diphosphate galactose-rhamnose-mannose-abequose  (cytosol)